ecModel (Yeast-Species-GEMs, ec_Zygosaccharomyces_rouxii_GEM): Reactions with no subsystem (part 14 of 17)
Organism: Zygosaccharomyces rouxii
3297 reactions and 568 genes.

reaction | equation | compartment | EC | gene rule | PMID
r_3534_REV: glycerol 3-phosphate transport, cytoplasm-ER membrane (reversible) | glycerol 3-phosphate [endoplasmic reticulum membrane] => glycerol 3-phosphate [cytoplasm] | several | - | - | -
r_3581: glycerol 3-phosphate transport, cytoplasm-lipid particle | glycerol 3-phosphate [cytoplasm] => glycerol 3-phosphate [lipid particle] | several | - | - | -
r_3581_REV: glycerol 3-phosphate transport, cytoplasm-lipid particle (reversible) | glycerol 3-phosphate [lipid particle] => glycerol 3-phosphate [cytoplasm] | several | - | - | -
r_1840: hydroxymethylglutaryl-CoA transport | 3-hydroxy-3-methylglutaryl-CoA [cytoplasm] => 3-hydroxy-3-methylglutaryl-CoA [mitochondrion] | several | - | - | -
r_1840_REV: hydroxymethylglutaryl-CoA transport (reversible) | 3-hydroxy-3-methylglutaryl-CoA [mitochondrion] => 3-hydroxy-3-methylglutaryl-CoA [cytoplasm] | several | - | - | -
r_1842: hypoxanthine transport | hypoxanthine [extracellular] => hypoxanthine [cytoplasm] | several | - | - | -
r_1842_REV: hypoxanthine transport (reversible) | hypoxanthine [cytoplasm] => hypoxanthine [extracellular] | several | - | - | -
r_1844: indole-3-acetaldehyde transport | indol-3-ylacetaldehyde [cytoplasm] => indol-3-ylacetaldehyde [mitochondrion] | several | - | - | -
r_1844_REV: indole-3-acetaldehyde transport (reversible) | indol-3-ylacetaldehyde [mitochondrion] => indol-3-ylacetaldehyde [cytoplasm] | several | - | - | -
r_1845: indole-3-acetaldehyde transport | indol-3-ylacetaldehyde [cytoplasm] => indol-3-ylacetaldehyde [extracellular] | several | - | - | -
r_1845_REV: indole-3-acetaldehyde transport (reversible) | indol-3-ylacetaldehyde [extracellular] => indol-3-ylacetaldehyde [cytoplasm] | several | - | - | -
r_1846: indole-3-acetate transport | indole-3-acetate [cytoplasm] => indole-3-acetate [mitochondrion] | several | - | - | -
r_1846_REV: indole-3-acetate transport (reversible) | indole-3-acetate [mitochondrion] => indole-3-acetate [cytoplasm] | several | - | - | -
r_1851: IPC transport | inositol-P-ceramide A (C24) [Golgi] => inositol-P-ceramide A (C24) [endoplasmic reticulum] | several | - | - | -
r_1851_REV: IPC transport (reversible) | inositol-P-ceramide A (C24) [endoplasmic reticulum] => inositol-P-ceramide A (C24) [Golgi] | several | - | - | -
r_1852: IPC transport | inositol-P-ceramide B (C24) [Golgi] => inositol-P-ceramide B (C24) [endoplasmic reticulum] | several | - | - | -
r_1852_REV: IPC transport (reversible) | inositol-P-ceramide B (C24) [endoplasmic reticulum] => inositol-P-ceramide B (C24) [Golgi] | several | - | - | -
r_1853: IPC transport | inositol-P-ceramide B' (C24) [Golgi] => inositol-P-ceramide B' (C24) [endoplasmic reticulum] | several | - | - | -
r_1853_REV: IPC transport (reversible) | inositol-P-ceramide B' (C24) [endoplasmic reticulum] => inositol-P-ceramide B' (C24) [Golgi] | several | - | - | -
r_1854: IPC transport | inositol-P-ceramide C (C24) [Golgi] => inositol-P-ceramide C (C24) [endoplasmic reticulum] | several | - | - | -
r_1854_REV: IPC transport (reversible) | inositol-P-ceramide C (C24) [endoplasmic reticulum] => inositol-P-ceramide C (C24) [Golgi] | several | - | - | -
r_1855: IPC transport | inositol-P-ceramide D (C24) [Golgi] => inositol-P-ceramide D (C24) [endoplasmic reticulum] | several | - | - | -
r_1855_REV: IPC transport (reversible) | inositol-P-ceramide D (C24) [endoplasmic reticulum] => inositol-P-ceramide D (C24) [Golgi] | several | - | - | -
r_1856: IPC transport | inositol-P-ceramide A (C26) [Golgi] => inositol-P-ceramide A (C26) [endoplasmic reticulum] | several | - | - | -
r_1856_REV: IPC transport (reversible) | inositol-P-ceramide A (C26) [endoplasmic reticulum] => inositol-P-ceramide A (C26) [Golgi] | several | - | - | -
r_1857: IPC transport | inositol-P-ceramide B (C26) [Golgi] => inositol-P-ceramide B (C26) [endoplasmic reticulum] | several | - | - | -
r_1857_REV: IPC transport (reversible) | inositol-P-ceramide B (C26) [endoplasmic reticulum] => inositol-P-ceramide B (C26) [Golgi] | several | - | - | -
r_1858: IPC transport | inositol-P-ceramide B' (C26) [Golgi] => inositol-P-ceramide B' (C26) [endoplasmic reticulum] | several | - | - | -
r_1858_REV: IPC transport (reversible) | inositol-P-ceramide B' (C26) [endoplasmic reticulum] => inositol-P-ceramide B' (C26) [Golgi] | several | - | - | -
r_1859: IPC transport | inositol-P-ceramide C (C26) [Golgi] => inositol-P-ceramide C (C26) [endoplasmic reticulum] | several | - | - | -
r_1859_REV: IPC transport (reversible) | inositol-P-ceramide C (C26) [endoplasmic reticulum] => inositol-P-ceramide C (C26) [Golgi] | several | - | - | -
r_1860: IPC transport | inositol-P-ceramide D (C26) [Golgi] => inositol-P-ceramide D (C26) [endoplasmic reticulum] | several | - | - | -
r_1860_REV: IPC transport (reversible) | inositol-P-ceramide D (C26) [endoplasmic reticulum] => inositol-P-ceramide D (C26) [Golgi] | several | - | - | -
r_1863: isoamyl alcohol transport | isoamylol [cytoplasm] => isoamylol [extracellular] | several | - | - | -
r_1863_REV: isoamyl alcohol transport (reversible) | isoamylol [extracellular] => isoamylol [cytoplasm] | several | - | - | -
r_1864: isoamyl alcohol transport | isoamylol [cytoplasm] => isoamylol [mitochondrion] | several | - | - | -
r_1864_REV: isoamyl alcohol transport (reversible) | isoamylol [mitochondrion] => isoamylol [cytoplasm] | several | - | - | -
r_1868: isobutyl alcohol transport | isobutanol [cytoplasm] => isobutanol [extracellular] | several | - | - | -
r_1868_REV: isobutyl alcohol transport (reversible) | isobutanol [extracellular] => isobutanol [cytoplasm] | several | - | - | -
r_1869: isobutyl alcohol transport | isobutanol [cytoplasm] => isobutanol [mitochondrion] | several | - | - | -
r_1869_REV: isobutyl alcohol transport (reversible) | isobutanol [mitochondrion] => isobutanol [cytoplasm] | several | - | - | -
r_1876: L-arabinitol transport | L-arabinitol [extracellular] => L-arabinitol [cytoplasm] | several | - | - | -
r_4489: L-arabinitol:NAD+ 4-oxidoreductase (L-xylulose-forming) | L-arabinitol + NAD => H+ + NADH + L-xylulose | cytoplasm | 1.1.1.12 | - | -
r_1876_REV: L-arabinitol transport (reversible) | L-arabinitol [cytoplasm] => L-arabinitol [extracellular] | several | - | - | -
r_1877: L-arabinoase transport | L-arabinose [extracellular] => L-arabinose [cytoplasm] | several | - | ZYRO0G00286g or ZYRO0A06688g or ZYRO0D13310g | -
r_1877_REV: L-arabinoase transport (reversible) | L-arabinose [cytoplasm] => L-arabinose [extracellular] | several | - | ZYRO0G00286g or ZYRO0A06688g or ZYRO0D13310g | -
r_1884: L-erythro-4-hydroxyglutamate transport | erythro-4-hydroxy-L-glutamic acid [cytoplasm] => erythro-4-hydroxy-L-glutamic acid [mitochondrion] | several | - | - | -
r_1884_REV: L-erythro-4-hydroxyglutamate transport (reversible) | erythro-4-hydroxy-L-glutamic acid [mitochondrion] => erythro-4-hydroxy-L-glutamic acid [cytoplasm] | several | - | - | -
r_1885: L-erythro-4-hydroxyglutamate transport | erythro-4-hydroxy-L-glutamic acid [cytoplasm] => erythro-4-hydroxy-L-glutamic acid [peroxisome] | several | - | - | -
r_1885_REV: L-erythro-4-hydroxyglutamate transport (reversible) | erythro-4-hydroxy-L-glutamic acid [peroxisome] => erythro-4-hydroxy-L-glutamic acid [cytoplasm] | several | - | - | -
r_1887: L-glutamate 5-semialdehyde dehydratase | L-glutamic 5-semialdehyde => 1-pyrroline-5-carboxylate + H+ + H2O | cytoplasm | - | - | -
r_1887_REV: L-glutamate 5-semialdehyde dehydratase (reversible) | 1-pyrroline-5-carboxylate + H+ + H2O => L-glutamic 5-semialdehyde | cytoplasm | - | - | -
r_1895: L-homoserine transport | L-homoserine [extracellular] => L-homoserine [cytoplasm] | several | - | - | -
r_1895_REV: L-homoserine transport (reversible) | L-homoserine [cytoplasm] => L-homoserine [extracellular] | several | - | - | -
r_1908: L-sorbitol transport | L-glucitol [extracellular] => L-glucitol [cytoplasm] | several | - | ZYRO0G00286g or ZYRO0A06688g or ZYRO0D13310g | -
r_1908_REV: L-sorbitol transport (reversible) | L-glucitol [cytoplasm] => L-glucitol [extracellular] | several | - | ZYRO0G00286g or ZYRO0A06688g or ZYRO0D13310g | -
r_1932: mannan transport | mannan [cytoplasm] => mannan [endoplasmic reticulum] | several | - | - | -
r_1932_REV: mannan transport (reversible) | mannan [endoplasmic reticulum] => mannan [cytoplasm] | several | - | - | -
r_1995: palmitoyl-CoA transport | palmitoyl-CoA [cytoplasm] => palmitoyl-CoA [endoplasmic reticulum] | several | - | - | -
r_1995_REV: palmitoyl-CoA transport (reversible) | palmitoyl-CoA [endoplasmic reticulum] => palmitoyl-CoA [cytoplasm] | several | - | - | -
r_3517: palmitoyl-CoA transport, cytoplasm-ER membrane | palmitoyl-CoA [cytoplasm] => palmitoyl-CoA [endoplasmic reticulum membrane] | several | - | - | -
r_3517_REV: palmitoyl-CoA transport, cytoplasm-ER membrane (reversible) | palmitoyl-CoA [endoplasmic reticulum membrane] => palmitoyl-CoA [cytoplasm] | several | - | - | -
r_3577: palmitoyl-CoA transport, cytoplasm-lipid particle | palmitoyl-CoA [cytoplasm] => palmitoyl-CoA [lipid particle] | several | - | - | -
r_3577_REV: palmitoyl-CoA transport, cytoplasm-lipid particle (reversible) | palmitoyl-CoA [lipid particle] => palmitoyl-CoA [cytoplasm] | several | - | - | -
r_2022: protoporphyrinogen IX transport | protoporphyrinogen [cytoplasm] => protoporphyrinogen [mitochondrion] | several | - | - | -
r_2022_REV: protoporphyrinogen IX transport (reversible) | protoporphyrinogen [mitochondrion] => protoporphyrinogen [cytoplasm] | several | - | - | -
r_2023: PRPP transport | PRPP [cytoplasm] => PRPP [mitochondrion] | several | - | - | -
r_2023_REV: PRPP transport (reversible) | PRPP [mitochondrion] => PRPP [cytoplasm] | several | - | - | -
r_2026: pyridoxamine kinase | ATP + pyridoxamine => ADP + H+ + pyridoxamine 5'-phosphate | cytoplasm | - | - | -
r_2027: pyridoxamine phosphatase | H2O + pyridoxamine 5'-phosphate => phosphate + pyridoxamine | cytoplasm | - | - | -
r_2053: squalene transport | squalene [cytoplasm] => squalene [endoplasmic reticulum] | several | - | - | -
r_2053_REV: squalene transport (reversible) | squalene [endoplasmic reticulum] => squalene [cytoplasm] | several | - | - | -
r_2054: squalene-2,3-epoxide transport | (S)-2,3-epoxysqualene [endoplasmic reticulum] => (S)-2,3-epoxysqualene [cytoplasm] | several | - | - | -
r_2054_REV: squalene-2,3-epoxide transport (reversible) | (S)-2,3-epoxysqualene [cytoplasm] => (S)-2,3-epoxysqualene [endoplasmic reticulum] | several | - | - | -
r_2074: thymidine kinase (ATP:thymidine) | ATP + thymidine => ADP + dTMP + H+ | cytoplasm | - | - | -
r_2075: thymidine transport | thymidine [extracellular] => thymidine [cytoplasm] | several | - | - | -
r_2075_REV: thymidine transport (reversible) | thymidine [cytoplasm] => thymidine [extracellular] | several | - | - | -
r_2080: trehalose vacuolar transport | trehalose [cytoplasm] => trehalose [vacuole] | several | - | - | -
r_2080_REV: trehalose vacuolar transport (reversible) | trehalose [vacuole] => trehalose [cytoplasm] | several | - | - | -
r_2084: tryptophol transport | tryptophol [cytoplasm] => tryptophol [extracellular] | several | - | - | -
r_2084_REV: tryptophol transport (reversible) | tryptophol [extracellular] => tryptophol [cytoplasm] | several | - | - | -
r_2085: tryptophol transport | tryptophol [cytoplasm] => tryptophol [mitochondrion] | several | - | - | -
r_2085_REV: tryptophol transport (reversible) | tryptophol [mitochondrion] => tryptophol [cytoplasm] | several | - | - | -
r_2101: xanthine transport | 9H-xanthine [extracellular] => 9H-xanthine [cytoplasm] | several | - | - | -
r_2101_REV: xanthine transport (reversible) | 9H-xanthine [cytoplasm] => 9H-xanthine [extracellular] | several | - | - | -
r_2136: 14-demethyllanosterol transport | 14-demethyllanosterol [extracellular] => 14-demethyllanosterol [cytoplasm] | several | - | - | -
r_2136_REV: 14-demethyllanosterol transport (reversible) | 14-demethyllanosterol [cytoplasm] => 14-demethyllanosterol [extracellular] | several | - | - | -
r_2190: butyrate (n-C4:0) transport | butyrate [extracellular] => butyrate [cytoplasm] | several | - | ZYRO0A01474g | -
r_2229: butyrate (n-C4:0) transport, cytoplasm-peroxisome | butyrate [cytoplasm] => butyrate [peroxisome] | several | - | - | -
r_2229_REV: butyrate (n-C4:0) transport, cytoplasm-peroxisome (reversible) | butyrate [peroxisome] => butyrate [cytoplasm] | several | - | - | -
r_2190_REV: butyrate (n-C4:0) transport (reversible) | butyrate [cytoplasm] => butyrate [extracellular] | several | - | ZYRO0A01474g | -
r_2191: hexanoate (n-C6:0) transport | hexanoate [extracellular] => hexanoate [cytoplasm] | several | - | ZYRO0A01474g | -
r_2230: hexanoate (n-C6:0) transport, cytoplasm-peroxisome | hexanoate [cytoplasm] => hexanoate [peroxisome] | several | - | - | -
r_2230_REV: hexanoate (n-C6:0) transport, cytoplasm-peroxisome (reversible) | hexanoate [peroxisome] => hexanoate [cytoplasm] | several | - | - | -
r_2191_REV: hexanoate (n-C6:0) transport (reversible) | hexanoate [cytoplasm] => hexanoate [extracellular] | several | - | ZYRO0A01474g | -
r_2812: lysoPC acyltransferase (1-16:0, 2-16:1), mitochondrial membrane | 1-acylglycerophosphocholine (16:0) + palmitoleoyl-CoA(4-) => phosphatidylcholine (1-16:0, 2-16:1) + CoA | mitochondrial membrane | - | - | -
r_3781_REV: phosphatidylcholine (1-16:0, 2-16:1) transport, ER membrane-mitochondrial membrane (reversible) | phosphatidylcholine (1-16:0, 2-16:1) [mitochondrial membrane] => phosphatidylcholine (1-16:0, 2-16:1) [endoplasmic reticulum membrane] | several | - | - | -
r_3731: phosphatidylcholine (1-16:0, 2-16:1) transport, ER membrane-lipid particle | phosphatidylcholine (1-16:0, 2-16:1) [endoplasmic reticulum membrane] => phosphatidylcholine (1-16:0, 2-16:1) [lipid particle] | several | - | - | -
r_3731_REV: phosphatidylcholine (1-16:0, 2-16:1) transport, ER membrane-lipid particle (reversible) | phosphatidylcholine (1-16:0, 2-16:1) [lipid particle] => phosphatidylcholine (1-16:0, 2-16:1) [endoplasmic reticulum membrane] | several | - | - | -
r_3781: phosphatidylcholine (1-16:0, 2-16:1) transport, ER membrane-mitochondrial membrane | phosphatidylcholine (1-16:0, 2-16:1) [endoplasmic reticulum membrane] => phosphatidylcholine (1-16:0, 2-16:1) [mitochondrial membrane] | several | - | - | -
r_3877: phosphatidylcholine (1-16:0, 2-16:1) transport, ER membrane-cell envelope | phosphatidylcholine (1-16:0, 2-16:1) [endoplasmic reticulum membrane] => phosphatidylcholine (1-16:0, 2-16:1) [cell envelope] | several | - | - | -
r_3877_REV: phosphatidylcholine (1-16:0, 2-16:1) transport, ER membrane-cell envelope (reversible) | phosphatidylcholine (1-16:0, 2-16:1) [cell envelope] => phosphatidylcholine (1-16:0, 2-16:1) [endoplasmic reticulum membrane] | several | - | - | -
r_2813: lysoPC acyltransferase (1-16:0, 2-18:1), mitochondrial membrane | 1-acylglycerophosphocholine (16:0) + oleoyl-CoA => phosphatidylcholine (1-16:0, 2-18:1) + CoA | mitochondrial membrane | - | - | -
r_3785_REV: phosphatidylcholine (1-16:0, 2-18:1) transport, ER membrane-mitochondrial membrane (reversible) | phosphatidylcholine (1-16:0, 2-18:1) [mitochondrial membrane] => phosphatidylcholine (1-16:0, 2-18:1) [endoplasmic reticulum membrane] | several | - | - | -
r_3735: phosphatidylcholine (1-16:0, 2-18:1) transport, ER membrane-lipid particle | phosphatidylcholine (1-16:0, 2-18:1) [endoplasmic reticulum membrane] => phosphatidylcholine (1-16:0, 2-18:1) [lipid particle] | several | - | - | -
r_3735_REV: phosphatidylcholine (1-16:0, 2-18:1) transport, ER membrane-lipid particle (reversible) | phosphatidylcholine (1-16:0, 2-18:1) [lipid particle] => phosphatidylcholine (1-16:0, 2-18:1) [endoplasmic reticulum membrane] | several | - | - | -
r_3785: phosphatidylcholine (1-16:0, 2-18:1) transport, ER membrane-mitochondrial membrane | phosphatidylcholine (1-16:0, 2-18:1) [endoplasmic reticulum membrane] => phosphatidylcholine (1-16:0, 2-18:1) [mitochondrial membrane] | several | - | - | -
r_3881: phosphatidylcholine (1-16:0, 2-18:1) transport, ER membrane-cell envelope | phosphatidylcholine (1-16:0, 2-18:1) [endoplasmic reticulum membrane] => phosphatidylcholine (1-16:0, 2-18:1) [cell envelope] | several | - | - | -
r_3881_REV: phosphatidylcholine (1-16:0, 2-18:1) transport, ER membrane-cell envelope (reversible) | phosphatidylcholine (1-16:0, 2-18:1) [cell envelope] => phosphatidylcholine (1-16:0, 2-18:1) [endoplasmic reticulum membrane] | several | - | - | -
r_2814: lysoPC acyltransferase (1-16:1, 2-16:1), mitochondrial membrane | 1-acylglycerophosphocholine (16:1) + palmitoleoyl-CoA(4-) => phosphatidylcholine (1-16:1, 2-16:1) + CoA | mitochondrial membrane | - | - | -
r_3782_REV: phosphatidylcholine (1-16:1, 2-16:1) transport, ER membrane-mitochondrial membrane (reversible) | phosphatidylcholine (1-16:1, 2-16:1) [mitochondrial membrane] => phosphatidylcholine (1-16:1, 2-16:1) [endoplasmic reticulum membrane] | several | - | - | -
r_3732: phosphatidylcholine (1-16:1, 2-16:1) transport, ER membrane-lipid particle | phosphatidylcholine (1-16:1, 2-16:1) [endoplasmic reticulum membrane] => phosphatidylcholine (1-16:1, 2-16:1) [lipid particle] | several | - | - | -
r_3732_REV: phosphatidylcholine (1-16:1, 2-16:1) transport, ER membrane-lipid particle (reversible) | phosphatidylcholine (1-16:1, 2-16:1) [lipid particle] => phosphatidylcholine (1-16:1, 2-16:1) [endoplasmic reticulum membrane] | several | - | - | -
r_3782: phosphatidylcholine (1-16:1, 2-16:1) transport, ER membrane-mitochondrial membrane | phosphatidylcholine (1-16:1, 2-16:1) [endoplasmic reticulum membrane] => phosphatidylcholine (1-16:1, 2-16:1) [mitochondrial membrane] | several | - | - | -
r_3878: phosphatidylcholine (1-16:1, 2-16:1) transport, ER membrane-cell envelope | phosphatidylcholine (1-16:1, 2-16:1) [endoplasmic reticulum membrane] => phosphatidylcholine (1-16:1, 2-16:1) [cell envelope] | several | - | - | -
r_3878_REV: phosphatidylcholine (1-16:1, 2-16:1) transport, ER membrane-cell envelope (reversible) | phosphatidylcholine (1-16:1, 2-16:1) [cell envelope] => phosphatidylcholine (1-16:1, 2-16:1) [endoplasmic reticulum membrane] | several | - | - | -
r_2815: lysoPC acyltransferase (1-16:1, 2-18:1), mitochondrial membrane | 1-acylglycerophosphocholine (16:1) + oleoyl-CoA => phosphatidylcholine (1-16:1, 2-18:1) + CoA | mitochondrial membrane | - | - | -
r_3786_REV: phosphatidylcholine (1-16:1, 2-18:1) transport, ER membrane-mitochondrial membrane (reversible) | phosphatidylcholine (1-16:1, 2-18:1) [mitochondrial membrane] => phosphatidylcholine (1-16:1, 2-18:1) [endoplasmic reticulum membrane] | several | - | - | -
r_3736: phosphatidylcholine (1-16:1, 2-18:1) transport, ER membrane-lipid particle | phosphatidylcholine (1-16:1, 2-18:1) [endoplasmic reticulum membrane] => phosphatidylcholine (1-16:1, 2-18:1) [lipid particle] | several | - | - | -
r_3736_REV: phosphatidylcholine (1-16:1, 2-18:1) transport, ER membrane-lipid particle (reversible) | phosphatidylcholine (1-16:1, 2-18:1) [lipid particle] => phosphatidylcholine (1-16:1, 2-18:1) [endoplasmic reticulum membrane] | several | - | - | -
r_3786: phosphatidylcholine (1-16:1, 2-18:1) transport, ER membrane-mitochondrial membrane | phosphatidylcholine (1-16:1, 2-18:1) [endoplasmic reticulum membrane] => phosphatidylcholine (1-16:1, 2-18:1) [mitochondrial membrane] | several | - | - | -
r_3882: phosphatidylcholine (1-16:1, 2-18:1) transport, ER membrane-cell envelope | phosphatidylcholine (1-16:1, 2-18:1) [endoplasmic reticulum membrane] => phosphatidylcholine (1-16:1, 2-18:1) [cell envelope] | several | - | - | -
r_3882_REV: phosphatidylcholine (1-16:1, 2-18:1) transport, ER membrane-cell envelope (reversible) | phosphatidylcholine (1-16:1, 2-18:1) [cell envelope] => phosphatidylcholine (1-16:1, 2-18:1) [endoplasmic reticulum membrane] | several | - | - | -
r_2816: lysoPC acyltransferase (1-18:0, 2-16:1), mitochondrial membrane | 1-acylglycerophosphocholine (18:0) + palmitoleoyl-CoA(4-) => phosphatidylcholine (1-18:0, 2-16:1) + CoA | mitochondrial membrane | - | - | -
r_3783_REV: phosphatidylcholine (1-18:0, 2-16:1) transport, ER membrane-mitochondrial membrane (reversible) | phosphatidylcholine (1-18:0, 2-16:1) [mitochondrial membrane] => phosphatidylcholine (1-18:0, 2-16:1) [endoplasmic reticulum membrane] | several | - | - | -
r_3733: phosphatidylcholine (1-18:0, 2-16:1) transport, ER membrane-lipid particle | phosphatidylcholine (1-18:0, 2-16:1) [endoplasmic reticulum membrane] => phosphatidylcholine (1-18:0, 2-16:1) [lipid particle] | several | - | - | -
r_3733_REV: phosphatidylcholine (1-18:0, 2-16:1) transport, ER membrane-lipid particle (reversible) | phosphatidylcholine (1-18:0, 2-16:1) [lipid particle] => phosphatidylcholine (1-18:0, 2-16:1) [endoplasmic reticulum membrane] | several | - | - | -
r_3783: phosphatidylcholine (1-18:0, 2-16:1) transport, ER membrane-mitochondrial membrane | phosphatidylcholine (1-18:0, 2-16:1) [endoplasmic reticulum membrane] => phosphatidylcholine (1-18:0, 2-16:1) [mitochondrial membrane] | several | - | - | -
r_3879: phosphatidylcholine (1-18:0, 2-16:1) transport, ER membrane-cell envelope | phosphatidylcholine (1-18:0, 2-16:1) [endoplasmic reticulum membrane] => phosphatidylcholine (1-18:0, 2-16:1) [cell envelope] | several | - | - | -
r_3879_REV: phosphatidylcholine (1-18:0, 2-16:1) transport, ER membrane-cell envelope (reversible) | phosphatidylcholine (1-18:0, 2-16:1) [cell envelope] => phosphatidylcholine (1-18:0, 2-16:1) [endoplasmic reticulum membrane] | several | - | - | -
r_2817: lysoPC acyltransferase (1-18:0, 2-18:1), mitochondrial membrane | 1-acylglycerophosphocholine (18:0) + oleoyl-CoA => phosphatidylcholine (1-18:0, 2-18:1) + CoA | mitochondrial membrane | - | - | -
r_3787_REV: phosphatidylcholine (1-18:0, 2-18:1) transport, ER membrane-mitochondrial membrane (reversible) | phosphatidylcholine (1-18:0, 2-18:1) [mitochondrial membrane] => phosphatidylcholine (1-18:0, 2-18:1) [endoplasmic reticulum membrane] | several | - | - | -
r_3737: phosphatidylcholine (1-18:0, 2-18:1) transport, ER membrane-lipid particle | phosphatidylcholine (1-18:0, 2-18:1) [endoplasmic reticulum membrane] => phosphatidylcholine (1-18:0, 2-18:1) [lipid particle] | several | - | - | -
r_3737_REV: phosphatidylcholine (1-18:0, 2-18:1) transport, ER membrane-lipid particle (reversible) | phosphatidylcholine (1-18:0, 2-18:1) [lipid particle] => phosphatidylcholine (1-18:0, 2-18:1) [endoplasmic reticulum membrane] | several | - | - | -
r_3787: phosphatidylcholine (1-18:0, 2-18:1) transport, ER membrane-mitochondrial membrane | phosphatidylcholine (1-18:0, 2-18:1) [endoplasmic reticulum membrane] => phosphatidylcholine (1-18:0, 2-18:1) [mitochondrial membrane] | several | - | - | -
r_3883: phosphatidylcholine (1-18:0, 2-18:1) transport, ER membrane-cell envelope | phosphatidylcholine (1-18:0, 2-18:1) [endoplasmic reticulum membrane] => phosphatidylcholine (1-18:0, 2-18:1) [cell envelope] | several | - | - | -
r_3883_REV: phosphatidylcholine (1-18:0, 2-18:1) transport, ER membrane-cell envelope (reversible) | phosphatidylcholine (1-18:0, 2-18:1) [cell envelope] => phosphatidylcholine (1-18:0, 2-18:1) [endoplasmic reticulum membrane] | several | - | - | -
r_2818: lysoPC acyltransferase (1-18:1, 2-16:1), mitochondrial membrane | 1-acylglycerophosphocholine (18:1) + palmitoleoyl-CoA(4-) => phosphatidylcholine (1-18:1, 2-16:1) + CoA | mitochondrial membrane | - | - | -
r_3784_REV: phosphatidylcholine (1-18:1, 2-16:1) transport, ER membrane-mitochondrial membrane (reversible) | phosphatidylcholine (1-18:1, 2-16:1) [mitochondrial membrane] => phosphatidylcholine (1-18:1, 2-16:1) [endoplasmic reticulum membrane] | several | - | - | -
r_3734: phosphatidylcholine (1-18:1, 2-16:1) transport, ER membrane-lipid particle | phosphatidylcholine (1-18:1, 2-16:1) [endoplasmic reticulum membrane] => phosphatidylcholine (1-18:1, 2-16:1) [lipid particle] | several | - | - | -
r_3734_REV: phosphatidylcholine (1-18:1, 2-16:1) transport, ER membrane-lipid particle (reversible) | phosphatidylcholine (1-18:1, 2-16:1) [lipid particle] => phosphatidylcholine (1-18:1, 2-16:1) [endoplasmic reticulum membrane] | several | - | - | -
r_3784: phosphatidylcholine (1-18:1, 2-16:1) transport, ER membrane-mitochondrial membrane | phosphatidylcholine (1-18:1, 2-16:1) [endoplasmic reticulum membrane] => phosphatidylcholine (1-18:1, 2-16:1) [mitochondrial membrane] | several | - | - | -
r_3880: phosphatidylcholine (1-18:1, 2-16:1) transport, ER membrane-cell envelope | phosphatidylcholine (1-18:1, 2-16:1) [endoplasmic reticulum membrane] => phosphatidylcholine (1-18:1, 2-16:1) [cell envelope] | several | - | - | -
r_3880_REV: phosphatidylcholine (1-18:1, 2-16:1) transport, ER membrane-cell envelope (reversible) | phosphatidylcholine (1-18:1, 2-16:1) [cell envelope] => phosphatidylcholine (1-18:1, 2-16:1) [endoplasmic reticulum membrane] | several | - | - | -
r_2819: lysoPC acyltransferase (1-18:1, 2-18:1), mitochondrial membrane | 1-acylglycerophosphocholine (18:1) + oleoyl-CoA => phosphatidylcholine (1-18:1, 2-18:1) + CoA | mitochondrial membrane | - | - | -
r_3788_REV: phosphatidylcholine (1-18:1, 2-18:1) transport, ER membrane-mitochondrial membrane (reversible) | phosphatidylcholine (1-18:1, 2-18:1) [mitochondrial membrane] => phosphatidylcholine (1-18:1, 2-18:1) [endoplasmic reticulum membrane] | several | - | - | -
r_3738: phosphatidylcholine (1-18:1, 2-18:1) transport, ER membrane-lipid particle | phosphatidylcholine (1-18:1, 2-18:1) [endoplasmic reticulum membrane] => phosphatidylcholine (1-18:1, 2-18:1) [lipid particle] | several | - | - | -
r_3738_REV: phosphatidylcholine (1-18:1, 2-18:1) transport, ER membrane-lipid particle (reversible) | phosphatidylcholine (1-18:1, 2-18:1) [lipid particle] => phosphatidylcholine (1-18:1, 2-18:1) [endoplasmic reticulum membrane] | several | - | - | -
r_3788: phosphatidylcholine (1-18:1, 2-18:1) transport, ER membrane-mitochondrial membrane | phosphatidylcholine (1-18:1, 2-18:1) [endoplasmic reticulum membrane] => phosphatidylcholine (1-18:1, 2-18:1) [mitochondrial membrane] | several | - | - | -
r_3884: phosphatidylcholine (1-18:1, 2-18:1) transport, ER membrane-cell envelope | phosphatidylcholine (1-18:1, 2-18:1) [endoplasmic reticulum membrane] => phosphatidylcholine (1-18:1, 2-18:1) [cell envelope] | several | - | - | -
r_3884_REV: phosphatidylcholine (1-18:1, 2-18:1) transport, ER membrane-cell envelope (reversible) | phosphatidylcholine (1-18:1, 2-18:1) [cell envelope] => phosphatidylcholine (1-18:1, 2-18:1) [endoplasmic reticulum membrane] | several | - | - | -
r_3514: malonyl-CoA transport, cytoplasm-ER membrane | malonyl-CoA [cytoplasm] => malonyl-CoA [endoplasmic reticulum membrane] | several | - | - | -
r_3514_REV: malonyl-CoA transport, cytoplasm-ER membrane (reversible) | malonyl-CoA [endoplasmic reticulum membrane] => malonyl-CoA [cytoplasm] | several | - | - | -
r_3515: lauroyl-CoA transport, cytoplasm-ER membrane | lauroyl-CoA [cytoplasm] => lauroyl-CoA [endoplasmic reticulum membrane] | several | - | - | -
r_3515_REV: lauroyl-CoA transport, cytoplasm-ER membrane (reversible) | lauroyl-CoA [endoplasmic reticulum membrane] => lauroyl-CoA [cytoplasm] | several | - | - | -
r_3575: lauroyl-CoA transport, cytoplasm-lipid particle | lauroyl-CoA [cytoplasm] => lauroyl-CoA [lipid particle] | several | - | - | -
r_3575_REV: lauroyl-CoA transport, cytoplasm-lipid particle (reversible) | lauroyl-CoA [lipid particle] => lauroyl-CoA [cytoplasm] | several | - | - | -
r_3516: myristoyl-CoA transport, cytoplasm-ER membrane | myristoyl-CoA [cytoplasm] => myristoyl-CoA [endoplasmic reticulum membrane] | several | - | - | -
r_3516_REV: myristoyl-CoA transport, cytoplasm-ER membrane (reversible) | myristoyl-CoA [endoplasmic reticulum membrane] => myristoyl-CoA [cytoplasm] | several | - | - | -
r_3576: myristoyl-CoA transport, cytoplasm-lipid particle | myristoyl-CoA [cytoplasm] => myristoyl-CoA [lipid particle] | several | - | - | -
r_3576_REV: myristoyl-CoA transport, cytoplasm-lipid particle (reversible) | myristoyl-CoA [lipid particle] => myristoyl-CoA [cytoplasm] | several | - | - | -
r_3518: palmitoleoyl-CoA transport, cytoplasm-ER membrane | palmitoleoyl-CoA(4-) [cytoplasm] => palmitoleoyl-CoA(4-) [endoplasmic reticulum membrane] | several | - | - | -
r_3518_REV: palmitoleoyl-CoA transport, cytoplasm-ER membrane (reversible) | palmitoleoyl-CoA(4-) [endoplasmic reticulum membrane] => palmitoleoyl-CoA(4-) [cytoplasm] | several | - | - | -
r_3578: palmitoleoyl-CoA transport, cytoplasm-lipid particle | palmitoleoyl-CoA(4-) [cytoplasm] => palmitoleoyl-CoA(4-) [lipid particle] | several | - | - | -
r_3578_REV: palmitoleoyl-CoA transport, cytoplasm-lipid particle (reversible) | palmitoleoyl-CoA(4-) [lipid particle] => palmitoleoyl-CoA(4-) [cytoplasm] | several | - | - | -
r_3670: palmitoleoyl-CoA transport, cytoplasm-mitochondrial membrane | palmitoleoyl-CoA(4-) [cytoplasm] => palmitoleoyl-CoA(4-) [mitochondrial membrane] | several | - | - | -
r_3670_REV: palmitoleoyl-CoA transport, cytoplasm-mitochondrial membrane (reversible) | palmitoleoyl-CoA(4-) [mitochondrial membrane] => palmitoleoyl-CoA(4-) [cytoplasm] | several | - | - | -
r_3520: oleoyl-CoA transport, cytoplasm-ER membrane | oleoyl-CoA [cytoplasm] => oleoyl-CoA [endoplasmic reticulum membrane] | several | - | - | -
r_3520_REV: oleoyl-CoA transport, cytoplasm-ER membrane (reversible) | oleoyl-CoA [endoplasmic reticulum membrane] => oleoyl-CoA [cytoplasm] | several | - | - | -
r_3580: oleoyl-CoA transport, cytoplasm-lipid particle | oleoyl-CoA [cytoplasm] => oleoyl-CoA [lipid particle] | several | - | - | -
r_3580_REV: oleoyl-CoA transport, cytoplasm-lipid particle (reversible) | oleoyl-CoA [lipid particle] => oleoyl-CoA [cytoplasm] | several | - | - | -
r_3671: oleoyl-CoA transport, cytoplasm-mitochondrial membrane | oleoyl-CoA [cytoplasm] => oleoyl-CoA [mitochondrial membrane] | several | - | - | -
r_3671_REV: oleoyl-CoA transport, cytoplasm-mitochondrial membrane (reversible) | oleoyl-CoA [mitochondrial membrane] => oleoyl-CoA [cytoplasm] | several | - | - | -
r_3521: icosanoyl-CoA transport, cytoplasm-ER membrane | icosanoyl-CoA [cytoplasm] => icosanoyl-CoA [endoplasmic reticulum membrane] | several | - | - | -
r_3521_REV: icosanoyl-CoA transport, cytoplasm-ER membrane (reversible) | icosanoyl-CoA [endoplasmic reticulum membrane] => icosanoyl-CoA [cytoplasm] | several | - | - | -
r_3612_REV: icosanoyl-CoA transport, cell envelope-cytoplasm (reversible) | icosanoyl-CoA [cytoplasm] => icosanoyl-CoA [cell envelope] | several | - | - | -
r_3612: icosanoyl-CoA transport, cell envelope-cytoplasm | icosanoyl-CoA [cell envelope] => icosanoyl-CoA [cytoplasm] | several | - | - | -
r_3538: CTP transport, cytoplasm-ER membrane | CTP [cytoplasm] => CTP [endoplasmic reticulum membrane] | several | - | - | -
r_3538_REV: CTP transport, cytoplasm-ER membrane (reversible) | CTP [endoplasmic reticulum membrane] => CTP [cytoplasm] | several | - | - | -
r_3541: CDP-ethanolamine transport, cytoplasm-ER membrane | CDP-ethanolamine [cytoplasm] => CDP-ethanolamine [endoplasmic reticulum membrane] | several | - | - | -
r_3541_REV: CDP-ethanolamine transport, cytoplasm-ER membrane (reversible) | CDP-ethanolamine [endoplasmic reticulum membrane] => CDP-ethanolamine [cytoplasm] | several | - | - | -
r_3542: CDP-choline transport, cytoplasm-ER membrane | CDP-choline [cytoplasm] => CDP-choline [endoplasmic reticulum membrane] | several | - | - | -
r_3542_REV: CDP-choline transport, cytoplasm-ER membrane (reversible) | CDP-choline [endoplasmic reticulum membrane] => CDP-choline [cytoplasm] | several | - | - | -
r_3562: 1-phosphatidyl-1D-myo-inositol (1-16:0, 2-16:1) transport, cytoplasm-ER membrane | 1-phosphatidyl-1D-myo-inositol (1-16:0, 2-16:1) [cytoplasm] => 1-phosphatidyl-1D-myo-inositol (1-16:0, 2-16:1) [endoplasmic reticulum membrane] | several | - | - | -
r_3805: 1-phosphatidyl-1D-myo-inositol (1-16:0, 2-16:1) transport, ER membrane-Golgi membrane | 1-phosphatidyl-1D-myo-inositol (1-16:0, 2-16:1) [endoplasmic reticulum membrane] => 1-phosphatidyl-1D-myo-inositol (1-16:0, 2-16:1) [Golgi membrane] | several | - | - | -
r_3805_REV: 1-phosphatidyl-1D-myo-inositol (1-16:0, 2-16:1) transport, ER membrane-Golgi membrane (reversible) | 1-phosphatidyl-1D-myo-inositol (1-16:0, 2-16:1) [Golgi membrane] => 1-phosphatidyl-1D-myo-inositol (1-16:0, 2-16:1) [endoplasmic reticulum membrane] | several | - | - | -
r_3837: 1-phosphatidyl-1D-myo-inositol (1-16:0, 2-16:1) transport, ER membrane-vacuolar membrane | 1-phosphatidyl-1D-myo-inositol (1-16:0, 2-16:1) [endoplasmic reticulum membrane] => 1-phosphatidyl-1D-myo-inositol (1-16:0, 2-16:1) [vacuolar membrane] | several | - | - | -
r_3837_REV: 1-phosphatidyl-1D-myo-inositol (1-16:0, 2-16:1) transport, ER membrane-vacuolar membrane (reversible) | 1-phosphatidyl-1D-myo-inositol (1-16:0, 2-16:1) [vacuolar membrane] => 1-phosphatidyl-1D-myo-inositol (1-16:0, 2-16:1) [endoplasmic reticulum membrane] | several | - | - | -
r_3869: 1-phosphatidyl-1D-myo-inositol (1-16:0, 2-16:1) transport, ER membrane-cell envelope | 1-phosphatidyl-1D-myo-inositol (1-16:0, 2-16:1) [endoplasmic reticulum membrane] => 1-phosphatidyl-1D-myo-inositol (1-16:0, 2-16:1) [cell envelope] | several | - | - | -
r_3869_REV: 1-phosphatidyl-1D-myo-inositol (1-16:0, 2-16:1) transport, ER membrane-cell envelope (reversible) | 1-phosphatidyl-1D-myo-inositol (1-16:0, 2-16:1) [cell envelope] => 1-phosphatidyl-1D-myo-inositol (1-16:0, 2-16:1) [endoplasmic reticulum membrane] | several | - | - | -
r_3929: 1-phosphatidyl-1D-myo-inositol (1-16:0, 2-16:1) transport, ER membrane-nucleus | 1-phosphatidyl-1D-myo-inositol (1-16:0, 2-16:1) [endoplasmic reticulum membrane] => 1-phosphatidyl-1D-myo-inositol (1-16:0, 2-16:1) [nucleus] | several | - | - | -
r_3929_REV: 1-phosphatidyl-1D-myo-inositol (1-16:0, 2-16:1) transport, ER membrane-nucleus (reversible) | 1-phosphatidyl-1D-myo-inositol (1-16:0, 2-16:1) [nucleus] => 1-phosphatidyl-1D-myo-inositol (1-16:0, 2-16:1) [endoplasmic reticulum membrane] | several | - | - | -
r_3562_REV: 1-phosphatidyl-1D-myo-inositol (1-16:0, 2-16:1) transport, cytoplasm-ER membrane (reversible) | 1-phosphatidyl-1D-myo-inositol (1-16:0, 2-16:1) [endoplasmic reticulum membrane] => 1-phosphatidyl-1D-myo-inositol (1-16:0, 2-16:1) [cytoplasm] | several | - | - | -
r_3563: 1-phosphatidyl-1D-myo-inositol (1-16:1, 2-16:1) transport, cytoplasm-ER membrane | 1-phosphatidyl-1D-myo-inositol (1-16:1, 2-16:1) [cytoplasm] => 1-phosphatidyl-1D-myo-inositol (1-16:1, 2-16:1) [endoplasmic reticulum membrane] | several | - | - | -
r_3806: 1-phosphatidyl-1D-myo-inositol (1-16:1, 2-16:1) transport, ER membrane-Golgi membrane | 1-phosphatidyl-1D-myo-inositol (1-16:1, 2-16:1) [endoplasmic reticulum membrane] => 1-phosphatidyl-1D-myo-inositol (1-16:1, 2-16:1) [Golgi membrane] | several | - | - | -
r_3806_REV: 1-phosphatidyl-1D-myo-inositol (1-16:1, 2-16:1) transport, ER membrane-Golgi membrane (reversible) | 1-phosphatidyl-1D-myo-inositol (1-16:1, 2-16:1) [Golgi membrane] => 1-phosphatidyl-1D-myo-inositol (1-16:1, 2-16:1) [endoplasmic reticulum membrane] | several | - | - | -
r_3838: 1-phosphatidyl-1D-myo-inositol (1-16:1, 2-16:1) transport, ER membrane-vacuolar membrane | 1-phosphatidyl-1D-myo-inositol (1-16:1, 2-16:1) [endoplasmic reticulum membrane] => 1-phosphatidyl-1D-myo-inositol (1-16:1, 2-16:1) [vacuolar membrane] | several | - | - | -
r_3838_REV: 1-phosphatidyl-1D-myo-inositol (1-16:1, 2-16:1) transport, ER membrane-vacuolar membrane (reversible) | 1-phosphatidyl-1D-myo-inositol (1-16:1, 2-16:1) [vacuolar membrane] => 1-phosphatidyl-1D-myo-inositol (1-16:1, 2-16:1) [endoplasmic reticulum membrane] | several | - | - | -
r_3870: 1-phosphatidyl-1D-myo-inositol (1-16:1, 2-16:1) transport, ER membrane-cell envelope | 1-phosphatidyl-1D-myo-inositol (1-16:1, 2-16:1) [endoplasmic reticulum membrane] => 1-phosphatidyl-1D-myo-inositol (1-16:1, 2-16:1) [cell envelope] | several | - | - | -
r_3870_REV: 1-phosphatidyl-1D-myo-inositol (1-16:1, 2-16:1) transport, ER membrane-cell envelope (reversible) | 1-phosphatidyl-1D-myo-inositol (1-16:1, 2-16:1) [cell envelope] => 1-phosphatidyl-1D-myo-inositol (1-16:1, 2-16:1) [endoplasmic reticulum membrane] | several | - | - | -
r_3930: 1-phosphatidyl-1D-myo-inositol (1-16:1, 2-16:1) transport, ER membrane-nucleus | 1-phosphatidyl-1D-myo-inositol (1-16:1, 2-16:1) [endoplasmic reticulum membrane] => 1-phosphatidyl-1D-myo-inositol (1-16:1, 2-16:1) [nucleus] | several | - | - | -
r_3930_REV: 1-phosphatidyl-1D-myo-inositol (1-16:1, 2-16:1) transport, ER membrane-nucleus (reversible) | 1-phosphatidyl-1D-myo-inositol (1-16:1, 2-16:1) [nucleus] => 1-phosphatidyl-1D-myo-inositol (1-16:1, 2-16:1) [endoplasmic reticulum membrane] | several | - | - | -
r_3563_REV: 1-phosphatidyl-1D-myo-inositol (1-16:1, 2-16:1) transport, cytoplasm-ER membrane (reversible) | 1-phosphatidyl-1D-myo-inositol (1-16:1, 2-16:1) [endoplasmic reticulum membrane] => 1-phosphatidyl-1D-myo-inositol (1-16:1, 2-16:1) [cytoplasm] | several | - | - | -
r_3565: 1-phosphatidyl-1D-myo-inositol (1-18:1, 2-16:1) transport, cytoplasm-ER membrane | 1-phosphatidyl-1D-myo-inositol (1-18:1, 2-16:1) [cytoplasm] => 1-phosphatidyl-1D-myo-inositol (1-18:1, 2-16:1) [endoplasmic reticulum membrane] | several | - | - | -
r_3808: 1-phosphatidyl-1D-myo-inositol (1-18:1, 2-16:1) transport, ER membrane-Golgi membrane | 1-phosphatidyl-1D-myo-inositol (1-18:1, 2-16:1) [endoplasmic reticulum membrane] => 1-phosphatidyl-1D-myo-inositol (1-18:1, 2-16:1) [Golgi membrane] | several | - | - | -